MapMan bin: Protein biosynthesis > ribosome biogenesis > large ribosomal subunit (LSU) > LSU processome > pre-60S ribosomal subunit nuclear assembly > PES-BOP1-WDR12 (PeBoW) complex > component BOP1
Species: Oryza sativa Japonica Group
Database: MapMan bin assignment (MapMan store resource 541)
Identifier: 17.1.2.2.1.10.2
Parent bin: Protein biosynthesis > ribosome biogenesis > large ribosomal subunit (LSU) > LSU processome > pre-60S ribosomal subunit nuclear assembly > PES-BOP1-WDR12 (PeBoW) complex

Genes assigned to this bin (1):
- LOC4343071 (ribosome biogenesis protein BOP1 homolog)
